MapMan bin: Vesicle trafficking > post-Golgi trafficking > vesicle tethering > TRAPP-II complex-specific components > plant-specific component TRIPP
Species: Punica granatum
Database: MapMan bin assignment (PLAZA 5.0)
Identifier: 22.3.4.6.5
Parent bin: Vesicle trafficking > post-Golgi trafficking > vesicle tethering > TRAPP-II complex-specific components

Genes assigned to this bin (1):
- PGR102G2139
